Organism: Thermaerobacillus caldiproteolyticus. Proteins placed by automatic annotation (unreviewed entries).

Sub-pathway: FAD from FMN
Step 1 of 1: FAD synthase (EC 2.7.7.2); riboflavin kinase (EC 2.7.1.26). Genes: HNR31_000716 (A0A7V9Z4N2)
  FMN + ATP + H(+) = FAD + diphosphate [RHEA:17237]
  riboflavin + ATP = FMN + ADP + H(+) [RHEA:14357]

Pathway: FAD biosynthesis (cofactor biosynthesis) in Thermaerobacillus caldiproteolyticus.
